1,4-dihydroxy-2-naphthoate biosynthesis in Prevotella corporis

Class: Quinol/quinone metabolism. Proteins placed by automatic annotation (unreviewed entries).

Sub-pathway: 1,4-dihydroxy-2-naphthoate from chorismate
Step 2 of 7: 2-succinyl-5-enolpyruvyl-6-hydroxy-3-cyclohexene-1-carboxylic-acid synthase (EC 2.2.1.9). Genes: menD (HMPREF3226_01538, A0A133Q742)
  isochorismate + 2-oxoglutarate + H(+) = 5-enolpyruvoyl-6-hydroxy-2-succinyl-cyclohex-3-ene-1-carboxylate + CO2 [RHEA:25593]
Step 6 of 7: 1,4-dihydroxy-2-naphthoyl-CoA synthase (EC 4.1.3.36). Genes: menB (HMPREF3226_01537, A0A133Q735)
  2-succinylbenzoyl-CoA + H(+) = 1,4-dihydroxy-2-naphthoyl-CoA + H2O [RHEA:26562]
